Organism: Setaria italica
Source: MapMan bin assignment (PLAZA 5.0)

Genes assigned to this bin (2):
- Seita.9G539600
- Seita.3G149800

MapMan bin: RNA processing > RNA surveillance > exosome complex > EXO9 core complex > component RRP41
Identifier: 16.4.1.1.2
Parent bin: RNA processing > RNA surveillance > exosome complex > EXO9 core complex
